A KEGG organism pathway
Organism: Parasynechococcus marenigrum (Prokaryotes > Bacteria > Cyanobacteriota > Parasynechococcus)
The steps and any description are KEGG's general ones. This genome's genes are matched to them by orthology.

Reaction sequence 1:
(1) GDP-mannose => GDP-4-dehydro-6-deoxy-D-mannose. GDP-mannose <=> GDP-4-dehydro-6-deoxy-D-mannose + H2O (R00888, EC 4.2.1.47). Catalysed by GDPmannose 4,6-dehydratase: gmd (SYNW0422).
(2) GDP-4-dehydro-6-deoxy-D-mannose => GDP-L-fucose. GDP-L-fucose + NADP+ <=> GDP-4-dehydro-6-deoxy-D-mannose + NADPH + H+ (R05692, EC 1.1.1.271). Catalysed by GDP-L-fucose synthase: SYNW0423.

Reaction sequence 2 (genes listed for only part of it):
(1) D-Fructose 6-phosphate <=> D-Mannose 6-phosphate. D-Mannose 6-phosphate <=> D-Fructose 6-phosphate (R00772, EC 5.3.1.8). Catalysed by mannose-6-phosphate isomerase: SYNW0919; mannose-1-phosphate guanylyltransferase / mannose-6-phosphate isomerase: manC (SYNW0148).
(2) D-Mannose 6-phosphate <=> D-Mannose 1-phosphate. Reaction R01818. No gene is listed for this step.
(3) D-Mannose 1-phosphate => GDP-mannose. GTP + D-Mannose 1-phosphate <=> Diphosphate + GDP-mannose (R00885, EC 2.7.7.13). Catalysed by mannose-1-phosphate guanylyltransferase: SYNW2266; mannose-1-phosphate guanylyltransferase / mannose-6-phosphate isomerase: manC.

Further reactions:
- D-Fructose => D-Fructose 6-phosphate. ATP + D-Fructose <=> ADP + D-Fructose 6-phosphate (R00760, EC 2.7.1.4). Catalysed by fructokinase: SYNW0117.
- D-Fructose 1,6-bisphosphate => D-Fructose 6-phosphate. D-Fructose 1,6-bisphosphate + H2O <=> D-Fructose 6-phosphate + Orthophosphate (R00762, EC 3.1.3.11). Catalysed by fructose-1,6-bisphosphatase II / sedoheptulose-1,7-bisphosphatase: glpX (SYNW1116).
- D-Fructose 1,6-bisphosphate <=> D-Glyceraldehyde 3-phosphate. D-Fructose 1,6-bisphosphate <=> Glycerone phosphate + D-Glyceraldehyde 3-phosphate (R01068, EC 4.1.2.13). Catalysed by fructose-bisphosphate aldolase, class II: cbbA (SYNW0791).
- D-Glyceraldehyde 3-phosphate <=> Glycerone phosphate (R01015, EC 5.3.1.1). Catalysed by triosephosphate isomerase (TIM): tpiA (SYNW0823).
- D-Fructose 1-phosphate <=> Glycerone phosphate + D-Glyceraldehyde (R02568, EC 4.1.2.13). Catalysed by fructose-bisphosphate aldolase, class II: cbbA.
- 2-(alpha-D-Mannosyl)-3-phosphoglycerate => 2-O-(alpha-D-Mannosyl)-D-glycerate. 2-(alpha-D-Mannosyl)-3-phosphoglycerate + H2O <=> 2-O-(alpha-D-Mannosyl)-D-glycerate + Orthophosphate (R05790, EC 3.1.3.70). Catalysed by mannosyl-3-phosphoglycerate phosphatase: SYNW2434.

This pathway is Fructose and mannose metabolism - Parasynechococcus marenigrum.
KEGG pathway syw00051
Class: Metabolism > Carbohydrate metabolism

Modules complete in this genome:
- GDP-L-Fuc biosynthesis, GDP-Man => GDP-L-Fuc (M01016)
